Organism: Trifolium pratense
Source: RedcloverCyc enzyme list, placed on PMN pathways by enzyme name (computationally predicted pathway/genome database)

Reactions in order:
1. uridine + H2O => D-ribofuranose + uracil (EC 3.2.2.3)
   enzyme: uridine nucleosidase, encoded by TP57577_TGAC_V2_GENE17656, TP57577_TGAC_V2_GENE19548
   follows step 3
2. 5-phospho-α-D-ribose 1-diphosphate + uracil => diphosphate + UMP (EC 2.4.2.9)
   enzyme: uracil phosphoribosyltransferase, encoded by TP57577_TGAC_V2_GENE21638, TP57577_TGAC_V2_GENE3140, TP57577_TGAC_V2_GENE29520, TP57577_TGAC_V2_GENE17885, TP57577_TGAC_V2_GENE1257, TP57577_TGAC_V2_GENE22102, TP57577_TGAC_V2_GENE2799, TP57577_TGAC_V2_GENE18597
3. UMP + H2O => uridine + phosphate (EC 3.1.3.5)
   no enzyme is linked to this step in the database
   follows step 4
4. uridine + GTP => H+ + UMP + GDP (EC 2.7.1.48)
   no enzyme is linked to this step in the database

Genes (10): TP57577_TGAC_V2_GENE17656, TP57577_TGAC_V2_GENE19548, TP57577_TGAC_V2_GENE21638, TP57577_TGAC_V2_GENE3140, TP57577_TGAC_V2_GENE29520, TP57577_TGAC_V2_GENE17885, TP57577_TGAC_V2_GENE1257, TP57577_TGAC_V2_GENE22102, TP57577_TGAC_V2_GENE2799, TP57577_TGAC_V2_GENE18597

The pathway described above is: pyrimidine salvage pathway

Identifier: PWYQT-4445
Pathway class: Pyrimidine Nucleotide Biosynthesis
Linked pathways: 5-phospho-α-D-ribose 1-diphosphate -> PRPP biosynthesis; UMP -> UMP biosynthesis I

Summary (from the reference record of this pathway):
General background: Pyrimidine nucleotide are essential compounds required in a plethora of metabolic events that ensure normal growth, development and reproduction of plants [PMID 16669783]. As true for the nucleotides fabricated in the superpathway of purine nucleotides de novo biosynthesis I pyrimidines are produced in a energy consuming biosynthetic pathway (see UMP biosynthesis), hence plants have developed ways to recycle nucleosides and components in metabolic low-cost pathways such as in the pyrimidine salvage pathway (this pathway). It appears that a tight correlation exists in plants which connects pyrimidine de novo biosynthesis and salvage pathway in a coordinately regulated manner [PMID 15820655]. When cells are at rest the demand for nucleotides can be generally satisfied by reusing preformed nucleosides and bases through the corresponding salvage pathways. It has also been reported that in time of high requisition such as germination, pollen tube growth, flowering, and seed set the salvage pathway appears to be the preferred source for nucleotide production during the first few hours which only later on switches over to the de novo biosynthesis of pyrimidine nucleotides [PMID 14977572]. About the pathway: Uridine 5'-monophosphate (UMP) is the end product of the de novo biosynthesis. UMP can be recycled via two compounds involved in pyrimidine metabolism, i.e. the base uracil and the nucleoside uridine. Uracil is the only base that can be directly reused whereas pyrimidine nucleosides such as uridine and cytidine are restored to their corresponding nucleotides UMP and CMP, respectively [PMID 5075284]. The only enzyme that has been functionally characterized in the Arabidopsis pathway is the bi-functional uridine kinase/ uracil phosphoribosyltransferase (AtUK/UPRT1). The uridine kinase activity was found in the N-terminal region of the gene whereas the uracil phosphoribosyltransferase activity was located in the C-terminal region. The molecular function of UK, i.e. catalyzing the formation of uridine 5'-monophosphate (UMP) from uridine and adenine 5'-triphosphate (ATP) and UPRT, i.e. catalyzing the formation of UMP from uracil and phosphoribosyl-α-1-pyrophosphate (PRPP), respectively was confirmed in mutants and double mutants of E. coli [PMID 17143579]. It has been shown that certain enzymes involved in salvage pathways e.g. uracil phosphoribosyltransferase (UPRT) exist in small gene families in plants with the isoforms being differentially expressed either in the cytosol or plastids [PMID 15806101] [PMID 14593172]. The two other enzymes of the Arabidopsis pyrimidine salvage pathway, i.e. the pyrimidin specific 5'-nucleotidase (EC 3.1.3.5) and the uridine nucleosidase (EC 3.2.2.3) have not yet been cloned and remain to be characterized.
